A KEGG organism pathway
Organism: Armigeres subalbatus (Eukaryotes > Animals > Insects > Diptera)
Projected from a reference pathway through KEGG orthologs, so not all of it need apply to this organism.

Genes
  mtSSB (134204990): single-stranded DNA-binding protein, mitochondrial [K03111]
  Pms2 (134210619): mismatch repair endonuclease PMS2 [K10858]
  Mlh1 (134220111): DNA mismatch repair protein Mlh1 [K08734]
  134203295: LOW QUALITY PROTEIN: probable DNA mismatch repair protein Msh6 [K08737]
  Msh6 (134227752): LOW QUALITY PROTEIN: probable DNA mismatch repair protein Msh6 [K08737]
  spel1 (134211864): DNA mismatch repair protein spellchecker 1 [K08735]
  Gnf1 (134225523): replication factor C subunit 1 [K10754]
  RfC4 (134218566): replication factor C subunit 2 [K10755]
  134226485: replication factor C subunit 4 [K10755]
  RfC38 (134212838): replication factor C subunit 3 [K10756]
  RfC3 (134213241): replication factor C subunit 5 [K10756]
  PCNA (134216019): proliferating cell nuclear antigen [K04802]
  tos (134204166): exonuclease 1 [K10746; EC 3.1.-.-]
  RpA-70 (134223274): replication protein A 70 kDa DNA-binding subunit [K07466]
  134202476: replication protein A 32 kDa subunit-like [K10739]
  134203743: replication protein A 32 kDa subunit-like [K10739]
  134212318: replication protein A 32 kDa subunit-like [K10739]
  RPA3 (134212063): uncharacterized protein LOC134212063 [K10740]
  PolD1 (134224764): DNA polymerase delta catalytic subunit [K02327; EC 2.7.7.7]
  PolD2 (134216853): DNA polymerase delta subunit 2 [K02328]
  134217236: neurofilament medium polypeptide-like [K03504]
  DNAlig1 (134206168): DNA ligase 1 isoform X1 [K10747; EC 6.5.1.1, 6.5.1.6, 6.5.1.7]

Name of this pathway: Mismatch repair - Armigeres subalbatus
KEGG pathway asua03430
Class: Genetic Information Processing > Replication and repair
